A KEGG organism pathway
Organism: Erwinia persicina (Prokaryotes > Bacteria > Enterobacteria > Erwinia)
The steps and any description are KEGG's general ones. This genome's genes are matched to them by orthology.

Reactions
- Phosphatidylcholine => Linoleate. Phosphatidylcholine + H2O <=> 1-Acyl-sn-glycero-3-phosphocholine + Linoleate (R07064, EC 3.1.1.4). Catalysed by phospholipase A1/A2: CI789_17585.
- Linoleate => (6Z,9Z,12Z)-Octadecatrienoic acid. Linoleate + 2 Reduced ferredoxin + Oxygen + 2 H+ <=> (6Z,9Z,12Z)-Octadecatrienoic acid + 2 Oxidized ferredoxin + 2 H2O (R07063, EC 1.14.19.46). Catalysed by sn-1 linoleoyl-lipid 6-desaturase: CI789_00700, CI789_00705.

The pathway described above: Linoleic acid metabolism - Erwinia persicina
KEGG pathway epe00591
Class: Metabolism > Lipid metabolism
